Peroxisome - Trichomycterus rosablanca
KEGG pathway trn04146
Organism: Trichomycterus rosablanca (Eukaryotes > Animals > Fishes > Siluriformes)
Genes are placed on KEGG's reference pathway by orthology. The organism may not use every step.
Class: Cellular Processes > Transport and catabolism

Interactions and regulation (reference wiring, genes placed by orthology):
  Key: -> activation, -| inhibition, => induced expression, =| repressed expression, --- binding, -+- dissociation, ..> indirect effect, -/- lost interaction, ... state change.
  pex1 is linked to pex6 (relation type not given)
  pex6 is linked to pex26 (relation type not given)
  pex7 is linked to pex5lb/pex5/pex5la (relation type not given)
  pex5lb/pex5/pex5la is linked to pex14 (relation type not given)
  pex13 is linked to pex14 (relation type not given)

Genes:
  idh2 (134323689): isocitrate dehydrogenase [K00031; EC 1.1.1.42]
  idh1 (134324452): isocitrate dehydrogenase [K00031; EC 1.1.1.42]
  xdh (134325425): xanthine dehydrogenase/oxidase [K00106; EC 1.17.1.4, 1.17.3.2]
  acox3 (134312343): acyl-CoA oxidase [K00232; EC 1.3.3.6]
  acox1 (134317127): acyl-CoA oxidase [K00232; EC 1.3.3.6]
  ddo (134325583): D-aspartate oxidase [K00272; EC 1.4.3.1]
  134335098: D-amino-acid oxidase [K00273; EC 1.4.3.3]
  pipox (134334359): sarcosine oxidase / L-pipecolate oxidase [K00306; EC 1.5.3.1, 1.5.3.7]
  paox (134315162): N1-acetylpolyamine oxidase [K00308; EC 1.5.3.13]
  phyh (134324484): phytanoyl-CoA hydroxylase [K00477; EC 1.14.11.18]
  crata (134303371): carnitine O-acetyltransferase [K00624; EC 2.3.1.7]
  zgc:154046 (134318389): carnitine O-acetyltransferase [K00624; EC 2.3.1.7]
  cratb (134318853): carnitine O-acetyltransferase [K00624; EC 2.3.1.7]
  gnpat (134319849): glyceronephosphate O-acyltransferase [K00649; EC 2.3.1.42]
  gnpat2 (134320425): glyceronephosphate O-acyltransferase [K00649; EC 2.3.1.42]
  134301802: bile acid-CoA:amino acid N-acyltransferase [K00659; EC 2.3.1.65, 3.1.2.27, 3.1.2.2]
  agps (134324341): alkyldihydroxyacetonephosphate synthase [K00803; EC 2.5.1.26]
  agxta (134316768): alanine-glyoxylate transaminase / serine-glyoxylate transaminase / serine-pyruvate transaminase [K00830; EC 2.6.1.44, 2.6.1.45, 2.6.1.51]
  agxtb (134334067): alanine-glyoxylate transaminase / serine-glyoxylate transaminase / serine-pyruvate transaminase [K00830; EC 2.6.1.44, 2.6.1.45, 2.6.1.51]
  mvk (134335270): mevalonate kinase [K00869; EC 2.7.1.36]
  mlycd (134322855): malonyl-CoA decarboxylase [K01578; EC 4.1.1.9]
  hmgcl (134325508): hydroxymethylglutaryl-CoA lyase [K01640; EC 4.1.3.4]
  amacr (134330214): alpha-methylacyl-CoA racemase [K01796; EC 5.1.99.4]
  acsl3b (134302288): long-chain-fatty-acid---CoA ligase [K01897; EC 6.2.1.3]
  acsl4b (134303015): long-chain-fatty-acid---CoA ligase [K01897; EC 6.2.1.3]
  acsl1b (134304773): long-chain-fatty-acid---CoA ligase [K01897; EC 6.2.1.3]
  acsl2 (134318410): long-chain-fatty-acid---CoA ligase [K01897; EC 6.2.1.3]
  acsl4a (134319627): long-chain-fatty-acid---CoA ligase [K01897; EC 6.2.1.3]
  acsl5 (134321334): long-chain-fatty-acid---CoA ligase [K01897; EC 6.2.1.3]
  acsl1a (134326361): long-chain-fatty-acid---CoA ligase [K01897; EC 6.2.1.3]
  acsl6 (134330717): long-chain-fatty-acid---CoA ligase [K01897; EC 6.2.1.3]
  nudt12 (134318125): NAD+ diphosphatase [K03426; EC 3.6.1.22]
  nudt13 (134322102): NAD+ diphosphatase [K03426; EC 3.6.1.22]
  cat (134312041): catalase [K03781; EC 1.11.1.6]
  sod2 (134320725): superoxide dismutase, Fe-Mn family [K04564; EC 1.15.1.1]
  sod1 (134332151): superoxide dismutase, Cu-Zn family [K04565; EC 1.15.1.1]
  abcd1 (134318346): ATP-binding cassette, subfamily D (ALD), member 1 [K05675; EC 7.6.2.4]
  abcd2 (134324957): ATP-binding cassette, subfamily D (ALD), member 2 [K05676; EC 7.6.2.4]
  134302374: ATP-binding cassette, subfamily D (ALD), member 3 [K05677; EC 7.6.2.4]
  abcd3a (134309950): ATP-binding cassette, subfamily D (ALD), member 3 [K05677; EC 7.6.2.4]
  abcd4 (134310406): ATP-binding cassette, subfamily D (ALD), member 4 [K05678; EC 7.6.2.8]
  crot (134301245): carnitine O-octanoyltransferase [K05940; EC 2.3.1.137]
  pex2 (134300844): peroxin-2 [K06664; EC 2.3.2.27, 2.3.2.36]
  acaa1 (134301255): acetyl-CoA acyltransferase 1 [K07513; EC 2.3.1.16]
  ehhadh (134324607): enoyl-CoA hydratase / 3-hydroxyacyl-CoA dehydrogenase / 3,2-trans-enoyl-CoA isomerase [K07514; EC 4.2.1.17, 1.1.1.35, 5.3.3.8]
  pecr (134303997): peroxisomal trans-2-enoyl-CoA reductase [K07753; EC 1.3.1.38]
  ephx2 (134324833): soluble epoxide hydrolase / lipid-phosphate phosphatase [K08726; EC 3.3.2.10, 3.1.3.76]
  zgc:101540 (134310453): solute carrier family 27 (fatty acid transporter), member 2 [K08746; EC 6.2.1.-, 6.2.1.3]
  slc27a2a (134323202): solute carrier family 27 (fatty acid transporter), member 2 [K08746; EC 6.2.1.-, 6.2.1.3]
  scp2a (134312142): sterol carrier protein 2 [K08764; EC 2.3.1.176]
  dhrs4 (134312408): dehydrogenase/reductase SDR family member 4 [K11147; EC 1.1.-.-]
  prdx5 (134330957): peroxiredoxin 5 [K11187; EC 1.11.1.24]
  hao2 (134324201): (S)-2-hydroxy-acid oxidase [K11517; EC 1.1.3.15]
  hao1 (134325455): (S)-2-hydroxy-acid oxidase [K11517; EC 1.1.3.15]
  acot8 (134301853): acyl-CoA thioesterase 8 [K11992; EC 3.1.2.27]
  hacl1 (134310734): 2-hydroxyacyl-CoA lyase [K12261; EC 4.1.2.63]
  hsd17b4 (134318131): (3R)-3-hydroxyacyl-CoA dehydrogenase / 3a,7a,12a-trihydroxy-5b-cholest-24-enoyl-CoA hydratase / enoyl-CoA hydratase 2 [K12405; EC 1.1.1.-, 4.2.1.107, 4.2.1.119]
  ech1 (134302377): delta(3,5)-Delta(2,4)-dienoyl-CoA isomerase, mitochondrial [K12663; EC 5.3.3.21]
  decr2 (134310908): 2,4-dienoyl-CoA reductase [(3E)-enoyl-CoA-producing], peroxisomal [K13237; EC 1.3.1.124]
  eci2 (134310454): Delta3-Delta2-enoyl-CoA isomerase [K13239; EC 5.3.3.8]
  pmvk (134302738): phosphomevalonate kinase [K13273; EC 2.7.4.2]
  prdx1 (134311336): peroxiredoxin 1 [K13279; EC 1.11.1.24]
  prdx2 (134328295): peroxiredoxin 1 [K13279; EC 1.11.1.24]
  134310868: glutathione S-transferase kappa 1 [K13299; EC 2.5.1.18]
  pex16 (134323580): peroxin-16 [K13335]
  pex3 (134319925): peroxin-3 [K13336]
  pex19 (134312044): peroxin-19 [K13337]
  pex1 (134308497): peroxin-1 [K13338; EC 3.6.4.-]
  pex6 (134331279): peroxin-6 [K13339; EC 3.6.4.-]
  pex26 (134313534): peroxin-26 [K13340]
  pex7 (134319776): peroxin-7 [K13341]
  pex5lb (134302858): peroxin-5 [K13342]
  pex5 (134310944): peroxin-5 [K13342]
  pex5la (134316797): peroxin-5 [K13342]
  pex14 (134333464): peroxin-14 [K13343]
  pex13 (134325119): peroxin-13 [K13344]
  pex12 (134303500): peroxin-12 [K13345]
  pex10 (134317789): peroxin-10 [K13346; EC 2.3.2.27]
  pxmp2 (134335421): peroxisomal membrane protein 2 [K13347]
  mpv17 (134320554): protein Mpv17 [K13348]
  si:ch211-120k19.1 (134310193): Mpv17-like protein [K13349]
  mpv17l (134336362): Mpv17-like protein [K13349]
  pxmp4 (134316562): peroxisomal membrane protein 4 [K13350]
  pex11a (134323127): peroxin-11A [K13351]
  pex11b (134303736): peroxin-11B [K13352]
  pex11g (134331463): peroxin-11C [K13353]
  slc25a17l (134336165): solute carrier family 25 (peroxisomal adenine nucleotide transporter), member 17 [K13354]
  nudt19 (134304045): acyl-coenzyme A diphosphatase NUDT19, mitochondrial [K13355; EC 3.6.1.77]
  si:dkey-97m3.1 (134316813): alcohol-forming fatty acyl-CoA reductase [K13356; EC 1.2.1.84]
  far1 (134319118): alcohol-forming fatty acyl-CoA reductase [K13356; EC 1.2.1.84]
  nudt7 (134319035): peroxisomal coenzyme A diphosphatase NUDT7 [K17879; EC 3.6.1.77]
